TRNA-queuosine biosynthesis in Tepidimonas charontis

Class: tRNA modification. Proteins placed by automatic annotation (unreviewed entries).

Member: preQ1 synthase (EC 1.7.1.13). Genes: queF (Tchar_02058, A0A554X9T9)
  7-aminomethyl-7-carbaguanine + 2 NADP(+) = 7-cyano-7-carbaguanine + 2 NADPH + 3 H(+) [RHEA:13409]
Member: tRNA-guanosine(34) preQ1 transglycosylase (EC 2.4.2.29). Genes: tgt (Tchar_00594, A0A554XIE4)
  7-aminomethyl-7-carbaguanine + guanosine(34) in tRNA = 7-aminomethyl-7-carbaguanosine(34) in tRNA + guanine [RHEA:24104]
Member: S-adenosylmethionine:tRNA ribosyltransferase-isomerase (EC 2.4.99.17). Genes: queA (Tchar_00591, A0A554XIE1)
  7-aminomethyl-7-carbaguanosine(34) in tRNA + S-adenosyl-L-methionine = epoxyqueuosine(34) in tRNA + adenine + L-methionine + 2 H(+) [RHEA:32155]
Member: epoxyqueuosine reductase (EC 1.17.99.6). Genes: queG (Tchar_02236, A0A554X7L6)
  epoxyqueuosine(34) in tRNA + AH2 = queuosine(34) in tRNA + A + H2O [RHEA:32159]
